Pathway: Lysine biosynthesis - Cellvibrio japonicus
KEGG pathway cja00300
Organism: Cellvibrio japonicus (Prokaryotes > Bacteria > other Gammaproteobacteria > Cellvibrio)
The steps and any description are KEGG's general ones. This genome's genes are matched to them by orthology.
Class: Metabolism > Amino acid metabolism

## Lysine biosynthesis, succinyl-DAP pathway, aspartate => lysine (module M00016, complete in this genome)
Step 1: L-Aspartate => 4-Phospho-L-aspartate. ATP + L-Aspartate <=> ADP + 4-Phospho-L-aspartate (R00480, EC 2.7.2.4). Catalysed by aspartate kinase: lysC (CJA_1360).
Step 2: 4-Phospho-L-aspartate => L-Aspartate 4-semialdehyde. L-Aspartate 4-semialdehyde + Orthophosphate + NADP+ <=> 4-Phospho-L-aspartate + NADPH + H+ (R02291, EC 1.2.1.11). Catalysed by aspartate-semialdehyde dehydrogenase: asd (CJA_1747).
Step 3: L-Aspartate 4-semialdehyde => (2S,4S)-4-Hydroxy-2,3,4,5-tetrahydrodipicolinate. L-Aspartate 4-semialdehyde + Pyruvate <=> (2S,4S)-4-Hydroxy-2,3,4,5-tetrahydrodipicolinate + H2O (R10147, EC 4.3.3.7). Catalysed by 4-hydroxy-tetrahydrodipicolinate synthase: dapA (CJA_2830).
Step 4: (2S,4S)-4-Hydroxy-2,3,4,5-tetrahydrodipicolinate => 2,3,4,5-Tetrahydrodipicolinate. 2,3,4,5-Tetrahydrodipicolinate + NAD+ + H2O <=> (2S,4S)-4-Hydroxy-2,3,4,5-tetrahydrodipicolinate + NADH + H+ (R04198, EC 1.17.1.8). Catalysed by 4-hydroxy-tetrahydrodipicolinate reductase: dapB (CJA_2688). Alternatively: 2,3,4,5-Tetrahydrodipicolinate + NADP+ + H2O <=> (2S,4S)-4-Hydroxy-2,3,4,5-tetrahydrodipicolinate + NADPH + H+ (R04199, EC 1.17.1.8). Catalysed by 4-hydroxy-tetrahydrodipicolinate reductase: dapB.
Step 5: 2,3,4,5-Tetrahydrodipicolinate => N-Succinyl-2-L-amino-6-oxoheptanedioate. Succinyl-CoA + 2,3,4,5-Tetrahydrodipicolinate + H2O <=> CoA + N-Succinyl-2-L-amino-6-oxoheptanedioate (R04365, EC 2.3.1.117). Catalysed by 2,3,4,5-tetrahydropyridine-2,6-dicarboxylate N-succinyltransferase: dapD (CJA_1100).
Step 6: N-Succinyl-2-L-amino-6-oxoheptanedioate <=> N-Succinyl-LL-2,6-diaminoheptanedioate. N-Succinyl-LL-2,6-diaminoheptanedioate + 2-Oxoglutarate <=> N-Succinyl-2-L-amino-6-oxoheptanedioate + L-Glutamate (R04475, EC 2.6.1.17). Catalysed by acetylornithine/N-succinyldiaminopimelate aminotransferase: CJA_2877; N-succinyldiaminopimelate aminotransferase: CJA_1103.
Step 7: N-Succinyl-LL-2,6-diaminoheptanedioate => LL-2,6-Diaminoheptanedioate. N-Succinyl-LL-2,6-diaminoheptanedioate + H2O <=> Succinate + LL-2,6-Diaminoheptanedioate (R02734, EC 3.5.1.18). Catalysed by succinyl-diaminopimelate desuccinylase: dapE (CJA_1091).
Step 8: LL-2,6-Diaminoheptanedioate <=> meso-2,6-Diaminoheptanedioate (R02735, EC 5.1.1.7). Catalysed by diaminopimelate epimerase: dapF (CJA_3290).
Step 9: meso-2,6-Diaminoheptanedioate => L-Lysine. meso-2,6-Diaminoheptanedioate <=> L-Lysine + CO2 (R00451, EC 4.1.1.20). Catalysed by diaminopimelate decarboxylase: lysA (CJA_3291).

## Further reactions
  meso-2,6-Diaminoheptanedioate => UDP-N-acetylmuramoyl-L-alanyl-gamma-D-glutamyl-meso-2,6-diaminopimelate. ATP + UDP-N-acetylmuramoyl-L-alanyl-D-glutamate + meso-2,6-Diaminoheptanedioate <=> ADP + Orthophosphate + UDP-N-acetylmuramoyl-L-alanyl-gamma-D-glutamyl-meso-2,6-diaminopimelate (R02788, EC 6.3.2.13). Catalysed by UDP-N-acetylmuramoyl-L-alanyl-D-glutamate--2,6-diaminopimelate ligase: murE (CJA_2934).
  UDP-N-acetylmuramoyl-L-alanyl-gamma-D-glutamyl-meso-2,6-diaminopimelate => UDP-N-acetylmuramoyl-L-alanyl-D-glutamyl-6-carboxy-L-lysyl-D-alanyl-D-alanine. ATP + UDP-N-acetylmuramoyl-L-alanyl-gamma-D-glutamyl-meso-2,6-diaminopimelate + D-Alanyl-D-alanine <=> ADP + Orthophosphate + UDP-N-acetylmuramoyl-L-alanyl-D-glutamyl-6-carboxy-L-lysyl-D-alanyl-D-alanine (R04617, EC 6.3.2.10). Catalysed by UDP-N-acetylmuramoyl-tripeptide--D-alanyl-D-alanine ligase: murF (CJA_2933).
  L-Homoserine <=> L-Aspartate 4-semialdehyde. L-Homoserine + NAD+ <=> L-Aspartate 4-semialdehyde + NADH + H+ (R01773, EC 1.1.1.3). Catalysed by homoserine dehydrogenase: hom (CJA_1439).
  L-Homoserine <=> L-Aspartate 4-semialdehyde. L-Homoserine + NADP+ <=> L-Aspartate 4-semialdehyde + NADPH + H+ (R01775, EC 1.1.1.3). Catalysed by homoserine dehydrogenase: hom.

## Compounds on the reference map, across all species
Acetyl-CoA; 2-Oxoglutarate; L-Lysine; L-Aspartate; L-Homoserine; 2-Oxoadipate; L-Aspartate 4-semialdehyde; N6-(L-1,3-Dicarboxypropyl)-L-lysine; LL-2,6-Diaminoheptanedioate; meso-2,6-Diaminoheptanedioate; L-2-Aminoadipate; (R)-2-Hydroxybutane-1,2,4-tricarboxylate; 4-Phospho-L-aspartate; L-2-Amino-6-oxoheptanedioate; 2,3,4,5-Tetrahydrodipicolinate; (Z)-But-1-ene-1,2,4-tricarboxylate; L-2-Aminoadipate 6-semialdehyde; N6-Acetyl-LL-2,6-diaminoheptanedioate; N-Succinyl-LL-2,6-diaminoheptanedioate; N-Succinyl-2-L-amino-6-oxoheptanedioate; UDP-N-acetylmuramoyl-L-alanyl-gamma-D-glutamyl-meso-2,6-diaminopimelate; UDP-N-acetylmuramoyl-L-alanyl-D-glutamyl-6-carboxy-L-lysyl-D-alanyl-D-alanine; alpha-Aminoadipoyl-S-acyl enzyme; N-Acetyl-L-2-amino-6-oxopimelate; L-2-Aminoadipate adenylate; Homoisocitrate; L-Pyrrolysine; LysW-gamma-L-alpha-aminoadipate; LysW-gamma-L-alpha-aminoadipyl 6-phosphate; LysW-gamma-L-alpha-aminoadipate 6-semialdehyde; LysW-gamma-L-lysine; (2S,4S)-4-Hydroxy-2,3,4,5-tetrahydrodipicolinate; (2R,3R)-3-Methylornithine; (2R,3R)-3-Methylornithinyl-N6-lysine; (2R,3R)-3-Methylglutamyl-5-semialdehyde-N6-lysine

## Modules complete in this genome
  Lysine biosynthesis, succinyl-DAP pathway, aspartate => lysine (M00016)

## Related pathways
  Glycolysis / Gluconeogenesis; Citrate cycle (TCA cycle); Alanine, aspartate and glutamate metabolism; Glycine, serine and threonine metabolism; Lysine degradation; Peptidoglycan biosynthesis; Pyruvate metabolism
